A KEGG organism pathway
Organism: Stylophora pistillata (Smooth Cauliflower Coral) (Eukaryotes > Animals > other Eumetazoa > Cnidarians)
Genes are placed on KEGG's reference pathway by orthology. The organism may not use every step.

Reaction sequence 1
1) Glycine => 5-Aminolevulinate. Succinyl-CoA + Glycine <=> 5-Aminolevulinate + CoA + CO2 (R00830, EC 2.3.1.37). Catalysed by 5-aminolevulinate synthase: 111335648.
2) 5-Aminolevulinate => Porphobilinogen. 2 5-Aminolevulinate <=> Porphobilinogen + 2 H2O (R00036, EC 4.2.1.24). Catalysed by porphobilinogen synthase: 111324484.
3) Porphobilinogen => Hydroxymethylbilane. 4 Porphobilinogen + H2O <=> Hydroxymethylbilane + 4 Ammonia (R00084, EC 2.5.1.61). Catalysed by hydroxymethylbilane synthase: 111329862, 111320056.
4) Hydroxymethylbilane => Uroporphyrinogen III. Hydroxymethylbilane <=> Uroporphyrinogen III + H2O (R03165, EC 4.2.1.75). Catalysed by uroporphyrinogen-III synthase: 111340112.
5) Uroporphyrinogen III => Coproporphyrinogen III. Uroporphyrinogen III <=> Coproporphyrinogen III + 4 CO2 (R03197, EC 4.1.1.37). Catalysed by uroporphyrinogen decarboxylase: 111323111.
6) Coproporphyrinogen III => Protoporphyrinogen IX. Coproporphyrinogen III + Oxygen <=> Protoporphyrinogen IX + 2 CO2 + 2 H2O (R03220, EC 1.3.3.3). Catalysed by coproporphyrinogen III oxidase: 111332407.
7) Protoporphyrinogen IX => Protoporphyrin. Protoporphyrinogen IX + 3 Oxygen <=> Protoporphyrin + 3 Hydrogen peroxide (R03222, EC 1.3.3.4). Catalysed by protoporphyrinogen/coproporphyrinogen III oxidase: 111330592.
8) Protoporphyrin => Heme. Protoporphyrin + Fe2+ <=> Heme + 2 H+ (R00310, EC 4.98.1.1). Catalysed by protoporphyrin/coproporphyrin ferrochelatase: 111324711.

Reaction sequence 2 (genes listed for only part of it)
1) L-Glutamyl-tRNA(Glu) => (S)-4-Amino-5-oxopentanoate. Reaction R04109. No gene is listed for this step.
2) (S)-4-Amino-5-oxopentanoate => 5-Aminolevulinate. Reaction R02272. No gene is listed for this step.
3) 5-Aminolevulinate => Porphobilinogen. Reaction R00036 (111324484), as in step 2 of reaction sequence 1.
4) Porphobilinogen => Hydroxymethylbilane. Reaction R00084 (111329862, 111320056), as in step 3 of reaction sequence 1.
5) Hydroxymethylbilane => Uroporphyrinogen III. Reaction R03165 (111340112), as in step 4 of reaction sequence 1.
6) Uroporphyrinogen III => Coproporphyrinogen III. Reaction R03197 (111323111), as in step 5 of reaction sequence 1.
7) Coproporphyrinogen III => Coproporphyrin III. Coproporphyrinogen III + 3 Oxygen <=> Coproporphyrin III + 3 Hydrogen peroxide (R04178, EC 1.3.3.15). Catalysed by protoporphyrinogen/coproporphyrinogen III oxidase: 111330592.
8) Coproporphyrin III => Fe-coproporphyrin III. Fe-coproporphyrin III + 2 H+ <=> Coproporphyrin III + Fe2+ (R11329, EC 4.99.1.9). Catalysed by protoporphyrin/coproporphyrin ferrochelatase: 111324711.
9) Fe-coproporphyrin III => Heme. Reaction R11522. No gene is listed for this step.

Further reactions
  L-Glutamate => L-Glutamyl-tRNA(Glu). tRNA(Glu) + L-Glutamate + ATP <=> L-Glutamyl-tRNA(Glu) + Diphosphate + AMP (R05578, EC 6.1.1.17). Catalysed by bifunctional glutamyl/prolyl-tRNA synthetase: 111339527.
  Cob(II)yrinate a,c diamide => Adenosyl cobyrinate a,c diamide. 2 ATP + 2 Cob(II)yrinate a,c diamide + [Reduced NADPH---hemoprotein reductase] <=> 2 Triphosphate + 2 Adenosyl cobyrinate a,c diamide + [Oxidized NADPH---hemoprotein reductase] (R12184, EC 2.5.1.17). Catalysed by cob(I)alamin adenosyltransferase: 111333538.
  Cob(I)yrinate a,c diamide => Adenosyl cobyrinate a,c diamide. Cob(I)yrinate a,c diamide + ATP <=> Adenosyl cobyrinate a,c diamide + Triphosphate (R05220, EC 2.5.1.17). Catalysed by cob(I)alamin adenosyltransferase: 111333538.
  Uroporphyrinogen I => Coproporphyrinogen I. Uroporphyrinogen I <=> Coproporphyrinogen I + 4 CO2 (R04972, EC 4.1.1.37). Catalysed by uroporphyrinogen decarboxylase: 111323111.
  Fe2+ => Fe3+. Oxygen + 4 Fe2+ + 4 H+ <=> 4 Fe3+ + 2 H2O (R00078, EC 1.16.3.1). Catalysed by ferritin heavy chain: 111329748, 111329754, 111329755; hephaestin: 111329040, 111328120, 111326648; frataxin: 111324823.
  Biliverdin => Bilirubin. Bilirubin + NAD+ <=> Biliverdin + NADH + H+ (R02391, EC 1.3.1.24). Catalysed by biliverdin reductase: 111340822; biliverdin reductase / flavin reductase: 111322492, 111322494, 111325275, 111325299.
  Bilirubin => Bilirubin beta-diglucuronide. 2 UDP-glucuronate + Bilirubin <=> 2 UDP + Bilirubin beta-diglucuronide (R02389, EC 2.4.1.17). Catalysed by glucuronosyltransferase: 111320685, 111320747, 111336918, 111322138, 111333939, 111325622, 111338207, 111344354, 111322128.
  Bilirubin beta-diglucuronide => D-Urobilinogen. Bilirubin beta-diglucuronide + 2 H2O + 3 Reduced acceptor <=> D-Urobilinogen + 2 D-Glucuronate + 3 Acceptor (R04979, EC 3.2.1.31). Catalysed by beta-glucuronidase: 111339083, 111339084, 111345370.
  Biliverdin => Bilirubin. Bilirubin + NADP+ <=> Biliverdin + NADPH + H+ (R02393, EC 1.3.1.24). Catalysed by biliverdin reductase: 111340822; biliverdin reductase / flavin reductase: 111322492, 111322494, 111325275, 111325299.
  Heme => Cytochrome c. Cytochrome c <=> Apocytochrome c + Heme (R02480, EC 4.4.1.17). Catalysed by cytochrome c heme-lyase: 111323133.
  Heme => Heme O. Heme + H2O + trans,trans-Farnesyl diphosphate <=> Heme O + Diphosphate (R07411, EC 2.5.1.141). Catalysed by heme o synthase: 111323297.
  Heme O => Heme A. Heme O + H2O + 2 Acceptor <=> Heme A + 2 Reduced acceptor (R07412, EC 1.17.99.9). Catalysed by heme a synthase: 111342888.
  Cob(I)alamin => Cobamide coenzyme. ATP + Cob(I)alamin <=> Triphosphate + Cobamide coenzyme (R01492, EC 2.5.1.17). Catalysed by cob(I)alamin adenosyltransferase: 111333538.
  Cobinamide => Adenosyl cobinamide. ATP + Cobinamide <=> Triphosphate + Adenosyl cobinamide (R07268, EC 2.5.1.17). Catalysed by cob(I)alamin adenosyltransferase: 111333538.

The pathway described above: Porphyrin metabolism - Stylophora pistillata (Smooth Cauliflower Coral)
KEGG pathway spis00860
Class: Metabolism > Metabolism of cofactors and vitamins

Modules complete in this genome
  Heme biosynthesis, animals and fungi, glycine => heme (M00868)
